MapMan bin: Amino acid metabolism > degradation > threonine > threonine aldolase
Species: Durio zibethinus
Database: MapMan bin assignment (PLAZA 5.0)
Identifier: 4.2.5.1
Parent bin: Amino acid metabolism > degradation > threonine

Genes assigned to this bin (2):
- Duzib106G0742
- Duzib177G0445
